Threonine biosynthesis in Thermodesulfobium narugense DSM 14796

Genome GCF_000212395.1 (Clostridia); 2 of 3 orthologous groups present.

- ThrB, Homoserine kinase (COG0083; EC 2.7.1.39): THENA_RS01150 (WP_013755607.1, 285 aa)
  L-homoserine + ATP = O-phospho-L-homoserine + ADP + H(+)
- ThrC, Threonine synthase (COG0498; EC 4.2.3.1): THENA_RS04610 (WP_013756259.1, 498 aa)
  O-phospho-L-homoserine + H2O = L-threonine + phosphate
Not found in this genome: SrkA (COG2334)
